Organism: Homo sapiens
Evidence: text mining, prediction, high-throughput screens or automatic expansion of pathway diagrams; not curated as such by hand

Text-mined or predicted regulation:
- Transcription factors without a cited paper, each regulates transcription of [this gene product]: CTCF, E2F4, EGR1, ETS1, FOS, FOXA1, GATA2, GATA3, MITF, RUNX1, STAT1, TFAP2C [PAZAR, DoRothEA confidence D]; HBP1, KLF13, MAZ, MNT, MXI1, NFE2L2, NR2C2, TGIF2, THAP11, ZHX2 [ReMap, DoRothEA confidence D]; NFYA [HOCOMOCO, JASPAR, ReMap, DoRothEA confidence C]

Intercellular roles and location: intracellular

Target: PRPF40B
Identifier: Q6NWY9
Protein name: Pre-mRNA-processing factor 40 homolog B